Organism: Oryza sativa ssp. japonica
Source: MapMan bin assignment (PLAZA 5.0)

Genes assigned to this bin (2):
- LOC4334384 (25.3 kDa vesicle transport protein SEC22-1)
- LOC4345231 (pentatricopeptide repeat-containing protein At5g65560)

MapMan bin: Vesicle trafficking > post-Golgi trafficking > target membrane fusion > membrane fusion complexes > R-type SNARE longin components > SEC22-group component
Identifier: 22.3.5.1.5.3
Parent bin: Vesicle trafficking > post-Golgi trafficking > target membrane fusion > membrane fusion complexes > R-type SNARE longin components
